Pathway: Pantothenate and CoA biosynthesis - Aequorivita iocasae
KEGG pathway aic00770
Organism: Aequorivita iocasae (Prokaryotes > Bacteria > Bacteroidota > Aequorivita)
The steps and any description are KEGG's general ones. This genome's genes are matched to them by orthology.
Class: Metabolism > Metabolism of cofactors and vitamins

## Coenzyme A biosynthesis, pantothenate => CoA (module M00120, complete in this genome)
1) Pantothenate => D-4'-Phosphopantothenate. ATP + Pantothenate <=> ADP + D-4'-Phosphopantothenate (R03018, EC 2.7.1.33). Catalysed by type III pantothenate kinase: JK629_02280.
2) D-4'-Phosphopantothenate => (R)-4'-Phosphopantothenoyl-L-cysteine. CTP + D-4'-Phosphopantothenate + L-Cysteine <=> CMP + Diphosphate + (R)-4'-Phosphopantothenoyl-L-cysteine (R04231, EC 6.3.2.5). Catalysed by phosphopantothenoylcysteine decarboxylase / phosphopantothenate---cysteine ligase: coaBC (JK629_15360).
3) (R)-4'-Phosphopantothenoyl-L-cysteine => Pantetheine 4'-phosphate. (R)-4'-Phosphopantothenoyl-L-cysteine <=> Pantetheine 4'-phosphate + CO2 (R03269, EC 4.1.1.36). Catalysed by phosphopantothenoylcysteine decarboxylase / phosphopantothenate---cysteine ligase: coaBC.
4) Pantetheine 4'-phosphate <=> Dephospho-CoA. ATP + Pantetheine 4'-phosphate <=> Diphosphate + Dephospho-CoA (R03035, EC 2.7.7.3). Catalysed by pantetheine-phosphate adenylyltransferase: coaD (JK629_01840).
5) Dephospho-CoA => CoA. ATP + Dephospho-CoA <=> ADP + CoA (R00130, EC 2.7.1.24). Catalysed by dephospho-CoA kinase: JK629_15315.

## Pantothenate biosynthesis, valine/L-aspartate => pantothenate (module M00119, partly present)
1) L-Valine <=> 3-Methyl-2-oxobutanoic acid. L-Valine + 2-Oxoglutarate <=> 3-Methyl-2-oxobutanoic acid + L-Glutamate (R01214, EC 2.6.1.42). Catalysed by branched-chain amino acid aminotransferase: JK629_14815, JK629_00935, JK629_03735.
2) 3-Methyl-2-oxobutanoic acid => 2-Dehydropantoate. 5,10-Methylenetetrahydrofolate + 3-Methyl-2-oxobutanoic acid + H2O <=> Tetrahydrofolate + 2-Dehydropantoate (R01226, EC 2.1.2.11). Catalysed by 3-methyl-2-oxobutanoate hydroxymethyltransferase: panB (JK629_11220).
3) 2-Dehydropantoate <=> (R)-Pantoate. Reaction R02472. No gene is listed for this step.
4) New starting compound: L-Aspartate => beta-Alanine. L-Aspartate <=> beta-Alanine + CO2 (R00489, EC 4.1.1.11). Catalysed by aspartate 1-decarboxylase: JK629_03700.
5) (R)-Pantoate + beta-Alanine => Pantothenate. ATP + (R)-Pantoate + beta-Alanine <=> AMP + Diphosphate + Pantothenate (R02473, EC 6.3.2.1). Catalysed by pantoate--beta-alanine ligase: JK629_03705.

## Further reactions
3-Aminopropanal => beta-Alanine. 3-Aminopropanal + NAD+ + H2O <=> beta-Alanine + NADH + H+ (R00904, EC 1.2.1.3). Catalysed by aldehyde dehydrogenase (NAD+): JK629_10405.
CoA + Apo-[acyl-carrier protein] => Acyl-carrier protein + Adenosine 3',5'-bisphosphate. CoA + Apo-[acyl-carrier protein] <=> Adenosine 3',5'-bisphosphate + Acyl-carrier protein (R01625, EC 2.7.8.-). Catalysed by 4'-phosphopantetheinyl transferase: JK629_03595.
Acyl-carrier protein => Pantetheine 4'-phosphate + Apo-[acyl-carrier protein]. Acyl-carrier protein + H2O <=> Pantetheine 4'-phosphate + Apo-[acyl-carrier protein] (R01623, EC 3.1.4.14). Catalysed by acyl carrier protein phosphodiesterase: JK629_11375.
Pantetheine => Pantetheine 4'-phosphate. ATP + Pantetheine <=> ADP + Pantetheine 4'-phosphate (R02971, EC 2.7.1.33). Catalysed by type III pantothenate kinase: JK629_02280.
N-((R)-Pantothenoyl)-L-cysteine => (R)-4'-Phosphopantothenoyl-L-cysteine. ATP + N-((R)-Pantothenoyl)-L-cysteine <=> ADP + (R)-4'-Phosphopantothenoyl-L-cysteine (R04391, EC 2.7.1.33). Catalysed by type III pantothenate kinase: JK629_02280.

## Modules complete in this genome
Coenzyme A biosynthesis, pantothenate => CoA (M00120)
